One subsystem of EMBL GEMs Paenibacillus beijingensis DSM 24997, a genome-scale metabolic model of Paenibacillus beijingensis DSM 24997: 126 reactions and 118 genes.
The model file names no subsystems; reactions are grouped by the subsystem or pathway that their identifiers have in BiGG, VMH, KEGG or MetaCyc, so a group may be only a fragment of its pathway.

1. 4-amino-4-deoxychorismate synthase, EC 2.6.1.85
   Chorismate + L-Glutamine → 4-amino-4-deoxychorismate + L-Glutamate  (cytosol)
   Genes: WP_045670396.1 and WP_045670397.1

2. 4-aminobenzoate synthase, EC 4.1.3.38
   4-amino-4-deoxychorismate → 4-Aminobenzoate + H+ + Pyruvate  (cytosol)
   Genes: WP_045670398.1 or WP_045673437.1

3. Dihydropteroate synthase, EC 2.5.1.15
   4-Aminobenzoate + 6-hydroxymethyl-dihydropterin pyrophosphate → Dihydropteroate + Diphosphate  (cytosol)
   Genes: WP_045670399.1

4. Dihydrofolate synthase, EC 6.3.2.17
   ATP + Dihydropteroate + L-Glutamate → ADP + 7,8-Dihydrofolate + H+ + Phosphate  (cytosol)
   Genes: WP_045671481.1

5. Dihydrofolate reductase, EC 1.5.1.3
   7,8-Dihydrofolate + H+ + NADPH ⇌ NADP+ + 5,6,7,8-Tetrahydrofolate  (cytosol)
   Genes: WP_045672474.1

6. 1-deoxy-D-xylulose 5-phosphate synthase, EC 2.2.1.7
   Glyceraldehyde 3-phosphate + H+ + Pyruvate → CO2 + 1-deoxy-D-xylulose 5-phosphate  (cytosol)
   Genes: WP_045672675.1

7. 1-deoxy-D-xylulose reductoisomerase, EC 1.1.1.267
   1-deoxy-D-xylulose 5-phosphate + H+ + NADPH → 2-C-methyl-D-erythritol 4-phosphate + NADP+  (cytosol)
   Genes: WP_045672026.1

8. 2-C-methyl-D-erythritol 4-phosphate cytidylyltransferase, EC 2.7.7.60
   2-C-methyl-D-erythritol 4-phosphate + CTP + H+ → 4-(cytidine 5'-diphospho)-2-C-methyl-D-erythritol + Diphosphate  (cytosol)
   Genes: WP_082083742.1

9. 4-(cytidine 5'-diphospho)-2-C-methyl-D-erythritol kinase, EC 2.7.1.148
   4-(cytidine 5'-diphospho)-2-C-methyl-D-erythritol + ATP → 2-phospho-4-(cytidine 5'-diphospho)-2-C-methyl-D-erythritol + ADP + H+  (cytosol)
   Genes: WP_045670351.1

10. 2-C-methyl-D-erythritol 2,4-cyclodiphosphate synthase, EC 4.6.1.12
   2-phospho-4-(cytidine 5'-diphospho)-2-C-methyl-D-erythritol → 2-C-methyl-D-erythritol 2,4-cyclodiphosphate + CMP  (cytosol)
   Genes: WP_045670681.1

11. 2C-methyl-D-erythritol 2,4 cyclodiphosphate dehydratase
   2-C-methyl-D-erythritol 2,4-cyclodiphosphate + NADH → 1-hydroxy-2-methyl-2-(E)-butenyl 4-diphosphate + H2O + NAD+  (cytosol)
   Genes: WP_045670632.1 or WP_045671467.1

12. 1-hydroxy-2-methyl-2-(E)-butenyl 4-diphosphate reductase (dmpp), EC 1.17.1.2
   H+ + 1-hydroxy-2-methyl-2-(E)-butenyl 4-diphosphate + NADH → Dimethylallyl diphosphate + H2O + NAD+  (cytosol)
   Genes: WP_045671263.1 or WP_045673684.1

13. Dimethylallyltranstransferase, EC 2.5.1.1
   Dimethylallyl diphosphate + Isopentenyl diphosphate → Geranyl diphosphate + Diphosphate  (cytosol)
   Genes: WP_045672676.1

14. Geranyltranstransferase, EC 2.5.1.10
   Geranyl diphosphate + Isopentenyl diphosphate → Farnesyl diphosphate + Diphosphate  (cytosol)
   Genes: WP_045672676.1

15. Octaprenyl pyrophosphate synthase, EC 2.5.1.90
   Farnesyl diphosphate + 5 Isopentenyl diphosphate → All-trans-Octaprenyl diphosphate + 5 Diphosphate  (cytosol)

16. 1,4-dihydroxy-2-naphthoate octaprenyltransferase, EC 2.5.1.74
   1,4-Dihydroxy-2-naphthoate + H+ + All-trans-Octaprenyl diphosphate → 2-Demethylmenaquinol 8 + CO2 + Diphosphate  (cytosol)
   Genes: WP_045672596.1 and WP_045672597.1

17. S-adenosylmethione:2-demthylmenaquinole methyltransferase (menaquinone 8), EC 2.1.1.163
   2-Demethylmenaquinol 8 + S-Adenosyl-L-methionine → S-Adenosyl-L-homocysteine + H+ + Menaquinol 8  (cytosol)
   Genes: WP_082084223.1

18. Hydroxybenzoate octaprenyltransferase, EC 2.5.1.39
   4-Hydroxybenzoate + All-trans-Octaprenyl diphosphate → 3-Octaprenyl-4-hydroxybenzoate + Diphosphate  (cytosol)

19. Octaprenyl-hydroxybenzoate decarboxylase, EC 4.1.1.98
   3-Octaprenyl-4-hydroxybenzoate + H+ → 2-Octaprenylphenol + CO2  (cytosol)
   Genes: WP_045671181.1

20. 2-Octaprenylphenol hydroxylase
   2-Octaprenylphenol + 0.5 O2 → 2-Octaprenyl-6-hydroxyphenol  (cytosol)
   Genes: WP_045670423.1

21. Isopentenyl-diphosphate D-isomerase, EC 5.3.3.2
   Isopentenyl diphosphate ⇌ Dimethylallyl diphosphate  (cytosol)
   Genes: WP_082084237.1

22. 1-hydroxy-2-methyl-2-(E)-butenyl 4-diphosphate reductase (ipdp), EC 1.17.1.2
   H+ + 1-hydroxy-2-methyl-2-(E)-butenyl 4-diphosphate + NADH → H2O + Isopentenyl diphosphate + NAD+  (cytosol)
   Genes: WP_045671263.1 or WP_045673684.1

23. Pyridoxine 5'-phosphate synthase
   1-deoxy-D-xylulose 5-phosphate + NAD+ + O-Phospho-4-hydroxy-L-threonine → CO2 + H+ + 2 H2O + NADH + Pyridoxine 5'-phosphate + Phosphate  (cytosol)

24. Pyridoxine 5'-phosphate oxidase, EC 1.4.3.5
   O2 + Pyridoxine 5'-phosphate → Hydrogen peroxide + Pyridoxal 5'-phosphate  (cytosol)
   Genes: WP_052702980.1

25. D-alanine transaminase
   D-Alanine + Pyridoxal 5'-phosphate → Pyridoxamine 5'-phosphate + Pyruvate  (cytosol)
   Genes: WP_082083661.1

26. Hypothetical enyme, EC 3.1.3.74
   H2O + Pyridoxamine 5'-phosphate → Phosphate + Pyridoxamine  (cytosol)
   Genes: WP_045670204.1 or WP_082083730.1

27. Pyridoxamine kinase, EC 2.7.1.35
   ATP + Pyridoxamine → ADP + H+ + Pyridoxamine 5'-phosphate  (cytosol)

28. Pyridoxamine 5'-phosphate oxidase, EC 1.4.3.5
   H2O + O2 + Pyridoxamine 5'-phosphate → Hydrogen peroxide + Ammonium + Pyridoxal 5'-phosphate  (cytosol)
   Genes: WP_052702980.1

29. Alanine transaminase
   L-Alanine + Pyridoxal 5'-phosphate → Pyridoxamine 5'-phosphate + Pyruvate  (cytosol)
   Genes: WP_082083661.1

30. Pyridoxal 5-phosphate phosphatase, EC 3.1.3.74
   H2O + Pyridoxal 5'-phosphate → Phosphate + Pyridoxal  (cytosol)
   Genes: WP_045669178.1 or WP_045670204.1 or WP_045670896.1 or WP_045670928.1 or WP_082083730.1

31. Pyridoxal kinase, EC 2.7.1.35
   ATP + Pyridoxal → ADP + H+ + Pyridoxal 5'-phosphate  (cytosol)

32. Pyridoxine 5-phosphate phosphatase, EC 3.1.3.74
   H2O + Pyridoxine 5'-phosphate → Phosphate + Pyridoxine  (cytosol)
   Genes: WP_045670204.1 or WP_045670928.1 or WP_082083730.1

33. Thiazole phosphate synthesis
   ATP + L-Cysteine + 1-deoxy-D-xylulose 5-phosphate + L-Tyrosine → 4-Methyl-5-(2-phosphoethyl)-thiazole + L-Alanine + AMP + CO2 + H+ + H2O + Diphosphate + 4-Hydroxy-benzyl alcohol  (cytosol)
   Genes: WP_045669043.1 or (WP_045671530.1 and WP_045671771.1)

34. Thiamine-phosphate diphosphorylase, EC 2.5.1.3
   2-Methyl-4-amino-5-hydroxymethylpyrimidine diphosphate + 4-Methyl-5-(2-phosphoethyl)-thiazole + H+ → Diphosphate + Thiamin monophosphate  (cytosol)
   Genes: WP_045669042.1 or WP_045672873.1

35. Thiamine-phosphate kinase, EC 2.7.4.16
   ATP + Thiamin monophosphate → ADP + Thiamine diphosphate  (cytosol)
   Genes: WP_045672749.1

36. Thiamin pyrophosphatase, EC 3.6.1.15
   H2O + Thiamine diphosphate → H+ + Phosphate + Thiamin monophosphate  (cytosol)
   Genes: WP_045671310.1

37. Thiazole phosphate synthesis
   ATP + Dehydroglycine + 1-deoxy-D-xylulose 5-phosphate + H+ + IscS with bound sulfur + NADPH → 4-Methyl-5-(2-phosphoethyl)-thiazole + AMP + CO2 + 2 H2O + IscS sulfur acceptor protein + NADP+ + Diphosphate  (cytosol)

38. ISC Cysteine desulfuration
   L-Cysteine + IscS sulfur acceptor protein → L-Alanine + IscS with bound sulfur  (cytosol)
   Genes: WP_045671538.1 or WP_045671770.1

39. ISC [2Fe-2S] regeneration
   [2Fe-1S] desulfurated iron-sulfur cluster + IscS with bound sulfur + IscU scaffold protein → 4 H+ + IscS sulfur acceptor protein + IscU with bound [2Fe-2S] cluster  (cytosol)
   Genes: (WP_045671183.1 and WP_045671538.1) or (WP_045671386.1 and WP_045671770.1)

40. ISC [2Fe-2S] Synthesis II
   FADH2 + 2 Fe2+ + 2 IscS with bound sulfur + IscU with bound [2Fe-2S] cluster → FAD + 6 H+ + 2 IscS sulfur acceptor protein + IscU with two bound [2Fe-2S] clusters  (cytosol)
   Genes: WP_045671183.1 and WP_045671538.1

41. ISC [4Fe-4S] Reduction
   FADH2 + 2 H+ + IscU with two bound [2Fe-2S] clusters → FAD + IscU with bound [4Fe-4S] cluster  (cytosol)
   Genes: WP_045671386.1 or (WP_045671183.1 and WP_045671538.1)

42. ISC [4Fe-4S] Transfer
   4 H+ + IscU with bound [4Fe-4S] cluster → [4Fe-4S] iron-sulfur cluster + IscU scaffold protein  (cytosol)
   Genes: (WP_045671183.1 and WP_045671538.1) or (WP_045671185.1 and WP_045671386.1)

43. Lipoate synthase
   [4Fe-4S] iron-sulfur cluster + 2 S-Adenosyl-L-methionine + H+ + NAD+ + Octanoate (protein bound) → [2Fe-2S] iron-sulfur cluster + 2 5'-Deoxyadenosine + 2 Fe2+ + Lipoate (protein bound) + 2 L-Methionine + NADH  (cytosol)
   Genes: WP_082083592.1

44. Biotin synthase
   [2Fe-2S] iron-sulfur cluster + S-Adenosyl-L-methionine + Dethiobiotin → [2Fe-1S] desulfurated iron-sulfur cluster + Biotin + 5'-Deoxyadenosine + H+ + L-Methionine  (cytosol)

45. Biotin synthase, EC 2.8.1.6
   Dethiobiotin + 2 Sulfur ⇌ Biotin + Hydrogen sulfide  (cytosol)

46. 5'-deoxyadenosine nuclosidase
   5'-Deoxyadenosine + H2O → 5'-deoxyribose + Adenine  (cytosol)

47. Ferrochelatase, EC 4.99.1.1
   Fe2+ + Protoporphyrin → 2 H+ + Protoheme  (cytosol)

48. Sirohydrochlorin ferrochelatase, EC 4.99.1.4
   Fe2+ + Sirohydrochlorin → 3 H+ + Siroheme  (cytosol)
   Genes: WP_045671445.1 or WP_045671475.1

49. ISC [2Fe-2S] Transfer
   4 H+ + IscU with bound [2Fe-2S] cluster → [2Fe-2S] iron-sulfur cluster + IscU scaffold protein  (cytosol)
   Genes: (WP_045671183.1 and WP_045671538.1) or (WP_045671185.1 and WP_045671386.1)

50. MoaD sulfuration (nadh, assumed)
   IscS with bound sulfur + MoaD Protein with bound AMP + NADH → AMP + IscS sulfur acceptor protein + MoaD Protein with thiocarboxylate + NAD+  (cytosol)

51. Molybdopterin synthase
   Cyclic pyranopterin monophosphate + Cu2+ + 2 MoaD Protein with thiocarboxylate → 5 H+ + 2 MoaD Protein with carboxylate + Molybdopterin  (cytosol)

52. Molybdopterin synthase sulfurylase
   ATP + H+ + MoaD Protein with carboxylate → MoaD Protein with bound AMP + Diphosphate  (cytosol)
   Genes: WP_045671530.1

53. Molybdopterin adenylyltransferase, EC 2.7.7.75
   ATP + H+ + Molybdopterin → Adenylated molybdopterin + Diphosphate  (cytosol)
   Genes: WP_045672945.1

54. Bis-molybdenum cofactor synthase
   Molybdenum cofactor + Adenylated molybdopterin → AMP + Bis-molybdenum cofactor + Cu2+  (cytosol)
   Genes: WP_082083845.1

55. Bis-molybdopterin guanine dinucleotide synthase (single GDP)
   Bis-molybdenum cofactor + GTP + H+ → Bis-molybdopterin mono-guanine dinucleotide + Diphosphate  (cytosol)
   Genes: WP_045673458.1 or WP_082083756.1

56. Bis-molybdopterin guanine dinucleotide synthase
   Bis-molybdopterin mono-guanine dinucleotide + GTP + H+ → Bis-molybdopterin guanine dinucleotide + Diphosphate  (cytosol)
   Genes: WP_045673458.1 or WP_082083756.1

57. Molybdenum cofactor synthase
   2 H+ + Molybdate + Adenylated molybdopterin → AMP + Cu2+ + H2O + Molybdenum cofactor  (cytosol)
   Genes: WP_082083845.1

58. Glutamyl-tRNA synthetase, EC 6.1.1.24
   ATP + L-Glutamate + TRNA (Glu) → AMP + L-Glutamyl-tRNA(Glu) + Diphosphate  (cytosol)
   Genes: WP_045670682.1 or WP_045672092.1

59. Glutamyl-tRNA reductase, EC 1.2.1.70
   L-Glutamyl-tRNA(Glu) + H+ + NADPH → L-Glutamate 1-semialdehyde + NADP+ + TRNA (Glu)  (cytosol)
   Genes: WP_045671473.1

60. Glutamate-1-semialdehyde aminotransferase, EC 5.4.3.8
   L-Glutamate 1-semialdehyde ⇌ 5-Amino-4-oxopentanoate  (cytosol)
   Genes: WP_045669806.1 or WP_045671332.1 or WP_045673427.1

61. Porphobilinogen synthase, EC 4.2.1.24
   2 5-Amino-4-oxopentanoate → H+ + 2 H2O + Porphobilinogen  (cytosol)
   Genes: WP_045671478.1

62. Hydroxymethylbilane synthase, EC 4.3.1.8
   H2O + 4 Porphobilinogen → Hydroxymethylbilane + 4 Ammonium  (cytosol)
   Genes: WP_045671476.1

63. Uroporphyrinogen-III synthase, EC 4.2.1.75
   Hydroxymethylbilane → H2O + Uroporphyrinogen III  (cytosol)
   Genes: WP_045671477.1

64. Uroporphyrinogen methyltransferase, EC 2.1.1.107
   2 S-Adenosyl-L-methionine + Uroporphyrinogen III → 2 S-Adenosyl-L-homocysteine + Dihydrosirohydrochlorin + H+  (cytosol)
   Genes: WP_045671445.1 or WP_045671477.1

65. Sirohydrochlorin dehydrogenase (NAD), EC 1.3.1.76
   Dihydrosirohydrochlorin + NAD+ → H+ + NADH + Sirohydrochlorin  (cytosol)
   Genes: WP_045671445.1 or WP_045671475.1

66. Uroporphyrinogen decarboxylase (uroporphyrinogen III), EC 4.1.1.37
   4 H+ + Uroporphyrinogen III → 4 CO2 + Coproporphyrinogen III  (cytosol)
   Genes: WP_045672828.1

67. Coproporphyrinogen oxidase (O2 required), EC 1.3.3.3
   Coproporphyrinogen III + 2 H+ + O2 → 2 CO2 + 2 H2O + Protoporphyrinogen IX  (cytosol)
   Genes: WP_045671526.1 or WP_045671720.1

68. Protoporphyrinogen oxidase (aerobic), EC 1.3.3.4
   1.5 O2 + Protoporphyrinogen IX → 3 H2O + Protoporphyrin  (cytosol)
   Genes: WP_045668828.1 or WP_045670015.1

69. O-Phospho-4-hydroxy-L-threonine:2-oxoglutarate aminotransferase, EC 2.6.1.52
   L-Glutamate + 2-Oxo-3-hydroxy-4-phosphobutanoate ⇌ 2-Oxoglutarate + O-Phospho-4-hydroxy-L-threonine  (cytosol)

70. 4-Hydroxy-L-threonine synthase, EC 4.2.3.1
   H2O + O-Phospho-4-hydroxy-L-threonine → 4-Hydroxy-L-threonine + Phosphate  (cytosol)
   Genes: WP_045672233.1

71. 4-Hydroxy-L-threonine kinase, EC 2.7.1
   4-Hydroxy-L-threonine + ATP → ADP + H+ + O-Phospho-4-hydroxy-L-threonine  (cytosol)

72. S-adenosylmethione:2-demethylmenaquinone methyltransferase
   2-Demethylmenaquinone 8 + S-Adenosyl-L-methionine → S-Adenosyl-L-homocysteine + H+ + Menaquinone 8  (cytosol)
   Genes: WP_052702915.1 or WP_082084223.1

73. L-aspartate oxidase
   L-Aspartate + Menaquinone 8 → H+ + Iminoaspartate + Menaquinol 8  (cytosol)
   Genes: WP_045670391.1

74. Quinolinate synthase, EC 2.5.1.72
   Dihydroxyacetone phosphate + Iminoaspartate → 2 H2O + Phosphate + Quinolinate  (cytosol)
   Genes: WP_045670390.1

75. Nicotinate-nucleotide diphosphorylase (carboxylating), EC 2.4.2.19
   2 H+ + 5-Phospho-alpha-D-ribose 1-diphosphate + Quinolinate → CO2 + Nicotinate D-ribonucleotide + Diphosphate  (cytosol)
   Genes: WP_045673177.1

76. 4-amino-2-methyl-5-phosphomethylpyrimidine synthetase
   5-amino-1-(5-phospho-D-ribosyl)imidazole + H2O + NAD+ → 4-Amino-2-methyl-5-phosphomethylpyrimidine + 2 Formate + 3 H+ + NADH  (cytosol)
   Genes: WP_082083570.1

77. Phosphomethylpyrimidine kinase, EC 2.7.4.7
   4-Amino-2-methyl-5-phosphomethylpyrimidine + ATP → 2-Methyl-4-amino-5-hydroxymethylpyrimidine diphosphate + ADP  (cytosol)
   Genes: WP_045669042.1

78. 2-Methyl-4-amino-5-hydroxymethylpyrimidine diphosphatase
   2-Methyl-4-amino-5-hydroxymethylpyrimidine diphosphate + H2O → 4-Amino-2-methyl-5-phosphomethylpyrimidine + H+ + Phosphate  (cytosol)
   Genes: WP_045669178.1 or WP_045671310.1

79. Aspartate 1-decarboxylase, EC 4.1.1.15
   L-Aspartate + H+ → Beta-Alanine + CO2  (cytosol)
   Genes: WP_045672559.1

80. Pantothenate synthase, EC 6.3.2.1
   Beta-Alanine + ATP + (R)-Pantoate → AMP + H+ + (R)-Pantothenate + Diphosphate  (cytosol)
   Genes: WP_045673681.1

81. Pantothenate kinase, EC 2.7.1.33
   ATP + (R)-Pantothenate → D-4'-Phosphopantothenate + ADP + H+  (cytosol)
   Genes: WP_045670392.1 or WP_045670542.1

82. L-aspartate oxidase
   L-Aspartate + Ubiquinone-8 → H+ + Iminoaspartate + Ubiquinol-8  (cytosol)
   Genes: WP_045670391.1

83. L-aspartate oxidase, EC 1.5.99
   L-Aspartate + Fumarate → H+ + Iminoaspartate + Succinate  (cytosol)
   Genes: WP_045669325.1 or WP_045670391.1

84. L-aspartate oxidase, EC 1.4.3.16
   L-Aspartate + O2 → H+ + Hydrogen peroxide + Iminoaspartate  (cytosol)
   Genes: WP_045670391.1

85. Cyclic pyranopterin monophosphate synthase, EC 4.1.99.18
   GTP + H2O → Cyclic pyranopterin monophosphate + Diphosphate  (cytosol)
   Genes: WP_045669358.1 and WP_045671576.1

86. 3,4-Dihydroxy-2-butanone-4-phosphate synthase, EC 4.1.99.12
   D-Ribulose 5-phosphate → 3,4-dihydroxy-2-butanone 4-phosphate + Formate + H+  (cytosol)
   Genes: WP_045670876.1 or WP_045672641.1

87. Riboflavin synthase, EC 2.5.1.78
   4-(1-D-Ribitylamino)-5-aminouracil + 3,4-dihydroxy-2-butanone 4-phosphate → 6,7-Dimethyl-8-(1-D-ribityl)lumazine + 2 H2O + Phosphate  (cytosol)
   Genes: WP_045672640.1 or (WP_045672640.1 and WP_045672642.1)

88. Riboflavin synthase, EC 2.5.1.9
   2 6,7-Dimethyl-8-(1-D-ribityl)lumazine → 4-(1-D-Ribitylamino)-5-aminouracil + Riboflavin  (cytosol)
   Genes: WP_045672640.1 or (WP_045672640.1 and WP_045672642.1)

89. Riboflavin kinase, EC 2.7.1.26
   ATP + Riboflavin → ADP + FMN + H+  (cytosol)
   Genes: WP_045672035.1

90. FMN adenylyltransferase, EC 2.7.7.2
   ATP + FMN + H+ → FAD + Diphosphate  (cytosol)
   Genes: WP_045672035.1

91. FMN reductase, EC 1.5.1.42
   FMN + H+ + NADH → Reduced FMN + NAD+  (cytosol)
   Genes: WP_045670112.1 or WP_045671354.1

92. FMN reductase, EC 1.5.1.39
   FMN + H+ + NADPH → Reduced FMN + NADP+  (cytosol)
   Genes: WP_045670112.1

93. Erythrose 4-phosphate dehydrogenase, EC 1.2.1.72
   D-Erythrose 4-phosphate + H2O + NAD+ ⇌ 4-Phospho-D-erythronate + 2 H+ + NADH  (cytosol)
   Genes: WP_045669708.1

94. Erythronate 4-phosphate (4per) dehydrogenase, EC 1.1.1.290
   4-Phospho-D-erythronate + NAD+ ⇌ H+ + NADH + 2-Oxo-3-hydroxy-4-phosphobutanoate  (cytosol)
   Genes: WP_045672628.1

95. Glutathione oxidoreductase, EC 1.8.1.7
   Oxidized glutathione + H+ + NADPH ⇌ 2 Reduced glutathione + NADP+  (cytosol)

96. GTP cyclohydrolase I, EC 3.5.4.16
   GTP + H2O → 2-Amino-4-hydroxy-6-(erythro-1,2,3-trihydroxypropyl)dihydropteridine triphosphate + Formate + H+  (cytosol)
   Genes: WP_045669850.1 or WP_045670653.1

97. Dihydroneopterin triphosphate pyrophosphatase, EC 3.6.1.67
   2-Amino-4-hydroxy-6-(erythro-1,2,3-trihydroxypropyl)dihydropteridine triphosphate + H2O → Dihydroneopterin monophosphate + H+ + Diphosphate  (cytosol)
   Genes: WP_045671429.1 or WP_082083767.1

98. Dihydroneopterin monophosphate dephosphorylase, EC 3.6.1.-
   Dihydroneopterin monophosphate + H2O → Dihydroneopterin + Phosphate  (cytosol)
   Genes: WP_045671429.1 or WP_045672303.1 or WP_082083767.1

99. Dihydroneopterin aldolase reversible, EC 4.1.2.25
   Dihydroneopterin ⇌ 6-hydroxymethyl dihydropterin + Glycolaldehyde  (cytosol)
   Genes: WP_045669214.1

100. 6-hydroxymethyl-dihydropterin pyrophosphokinase, EC 2.7.6.3
   6-hydroxymethyl dihydropterin + ATP → 6-hydroxymethyl-dihydropterin pyrophosphate + AMP + H+  (cytosol)
   Genes: WP_082083712.1

101. GTP cyclohydrolase II (25drapp), EC 3.5.4.25
   GTP + 3 H2O → 2,5-Diamino-6-(ribosylamino)-4-(3H)-pyrimidinone 5'-phosphate + Formate + 2 H+ + Diphosphate  (cytosol)
   Genes: WP_045670876.1

102. Diaminohydroxyphosphoribosylaminopryrimidine deaminase (25drapp), EC 3.5.4.26
   2,5-Diamino-6-(ribosylamino)-4-(3H)-pyrimidinone 5'-phosphate + H+ + H2O → 5-Amino-6-(5'-phosphoribosylamino)uracil + Ammonium  (cytosol)
   Genes: WP_045672643.1

103. 5-amino-6-(5-phosphoribosylamino)uracil reductase, EC 1.1.1.193
   5-Amino-6-(5'-phosphoribosylamino)uracil + H+ + NADPH → 5-Amino-6-(5'-phosphoribitylamino)uracil + NADP+  (cytosol)
   Genes: WP_045672643.1

104. Pyrimidine phosphatase, EC 3.1.3.-
   5-Amino-6-(5'-phosphoribitylamino)uracil + H2O → 4-(1-D-Ribitylamino)-5-aminouracil + Phosphate  (cytosol)

105. GTP diphosphokinase, EC 2.7.6.5
   ATP + GTP → AMP + Guanosine 3'-diphosphate 5'-triphosphate + H+  (cytosol)
   Genes: WP_045668794.1 or WP_045671524.1

106. Guanosine 3'-diphosphate 5'-triphosphate 3'-diphosphatase, EC 3.1.7.2
   Guanosine 3'-diphosphate 5'-triphosphate + H2O → GTP + Diphosphate  (cytosol)

107. Hydroxymethylpyrimidine kinase (ATP), EC 2.7.1.49
   4-Amino-5-hydroxymethyl-2-methylpyrimidine + ATP → 4-Amino-2-methyl-5-phosphomethylpyrimidine + ADP + H+  (cytosol)
   Genes: WP_045669042.1

108. Isochorismate synthase, EC 5.4.4.2
   Chorismate ⇌ Isochorismate  (cytosol)

109. Lipoyl(octanoyl) transferase
   H+ + Octanoyl-ACP (n-C8:0ACP) → Acyl carrier protein + Octanoate (protein bound)  (cytosol)
   Genes: WP_045673696.1

110. 3-methyl-2-oxobutanoate hydroxymethyltransferase, EC 2.1.2.11
   3-Methyl-2-oxobutanoate + H2O + 5,10-Methylenetetrahydrofolate → 2-Dehydropantoate + 5,6,7,8-Tetrahydrofolate  (cytosol)
   Genes: WP_045672560.1

111. 2-dehydropantoate 2-reductase, EC 1.1.1.169
   2-Dehydropantoate + H+ + NADPH → NADP+ + (R)-Pantoate  (cytosol)
   Genes: WP_045669126.1 or WP_045671561.1 or WP_045671782.1

112. NAD diphosphatase, EC 3.6.1.9
   H2O + NAD+ → AMP + 2 H+ + NMN  (cytosol)
   Genes: WP_045670670.1 or WP_045671086.1

113. Nicotinamide-nucleotide adenylyltransferase, EC 2.7.7.18
   ATP + H+ + NMN → NAD+ + Diphosphate  (cytosol)
   Genes: WP_045671679.1

114. NAD kinase, EC 2.7.1.23
   ATP + NAD+ → ADP + H+ + NADP+  (cytosol)
   Genes: WP_045669222.1

115. NAD synthase (nh3), EC 6.3.1.5
   ATP + Deamino-NAD+ + Ammonium → AMP + H+ + NAD+ + Diphosphate  (cytosol)
   Genes: WP_045669444.1 or WP_045669654.1

116. Nicotinamidase, EC 3.5.1.19
   H2O + Nicotinamide → Nicotinate + Ammonium  (cytosol)
   Genes: WP_045671278.1 or WP_045672424.1

117. Octanoate non-lipoylated apo domain ligase
   ATP + H+ + Octanoate (n-C8:0) → AMP + Octanoate (protein bound) + Diphosphate  (cytosol)
   Genes: WP_045671127.1

118. Phosphopantothenoylcysteine decarboxylase, EC 4.1.1.36
   N-((R)-4-Phosphopantothenoyl)-L-cysteine + H+ → CO2 + Pantetheine 4'-phosphate  (cytosol)
   Genes: WP_045671881.1

119. Pantetheine-phosphate adenylyltransferase, EC 2.7.7.3
   ATP + H+ + Pantetheine 4'-phosphate → Dephospho-CoA + Diphosphate  (cytosol)
   Genes: WP_045671945.1

120. Dephospho-CoA kinase, EC 2.7.1.24
   ATP + Dephospho-CoA → ADP + CoA + H+  (cytosol)
   Genes: WP_045668998.1 or WP_045671630.1

121. Ribosylnicotinamide kinase, EC 2.7.1.22
   ATP + N Ribosylnicotinamide C11H15N2O5 → ADP + H+ + NMN  (cytosol)
   Genes: WP_045669262.1

122. O-succinylbenzoate-CoA synthase, EC 4.2.1.113
   2-Succinyl-6-hydroxy-2,4-cyclohexadiene-1-carboxylate → H2O + O-Succinylbenzoate  (cytosol)
   Genes: WP_045672404.1

123. O-succinylbenzoate-CoA ligase, EC 6.2.1.26
   ATP + CoA + O-Succinylbenzoate → AMP + Diphosphate + O-Succinylbenzoyl-CoA  (cytosol)
   Genes: WP_045669282.1

124. 1,4-dihydroxy-2-napthoyl-CoA synthase
   H+ + O-Succinylbenzoyl-CoA → 1,4-dihydroxy-2-napthoyl-CoA + H2O  (cytosol)

125. 1,4-dihydroxy-2-napthoyl-CoA thioesterase
   1,4-dihydroxy-2-napthoyl-CoA + H2O → CoA + 1,4-Dihydroxy-2-naphthoate + H+  (cytosol)
   Genes: WP_045671421.1

126. Tyrosine lyase, EC 4.1.99.19
   S-Adenosyl-L-methionine + NADPH + L-Tyrosine → P-Cresol + 5'-Deoxyadenosine + Dehydroglycine + H+ + L-Methionine + NADP+  (cytosol)
   Genes: WP_045669044.1

Subsystem: Cofactor and Prosthetic Group Biosynthesis